Organism: Magnolia biondii
Source: MapMan bin assignment (PLAZA 5.0)

Component (1):
MBI11_g15863_MAGBIO

Component TML (4):
MBI18_g04576_MAGBIO MBI03_g13495_MAGBIO MBI14_g17367_MAGBIO MBI16_g35931_MAGBIO

Component LOLITA (1):
MBI04_g07835_MAGBIO

Component TWD40 (1):
MBI07_g10943_MAGBIO

Component TASH3 (1):
MBI14_g32940_MAGBIO

Component CAP1/ECA4 (1):
MBI04_g19387_MAGBIO

Component EH (3):
MBI08_g37961_MAGBIO, MBI05_g14363_MAGBIO, MBI05_g33293_MAGBIO

MapMan bin: Vesicle trafficking > post-Golgi trafficking > clathrin coated vesicle (CCV) machinery > TPLATE cargo co-adaptor complex
Identifier: 22.3.1.7
Parent bin: Vesicle trafficking > post-Golgi trafficking > clathrin coated vesicle (CCV) machinery
Child terms with annotated genes: Vesicle trafficking > post-Golgi trafficking > clathrin coated vesicle (CCV) machinery > TPLATE cargo co-adaptor complex > component TPLATE (1); Vesicle trafficking > post-Golgi trafficking > clathrin coated vesicle (CCV) machinery > TPLATE cargo co-adaptor complex > component TML (4); Vesicle trafficking > post-Golgi trafficking > clathrin coated vesicle (CCV) machinery > TPLATE cargo co-adaptor complex > component LOLITA (1); Vesicle trafficking > post-Golgi trafficking > clathrin coated vesicle (CCV) machinery > TPLATE cargo co-adaptor complex > component TWD40 (1); Vesicle trafficking > post-Golgi trafficking > clathrin coated vesicle (CCV) machinery > TPLATE cargo co-adaptor complex > component TASH3 (1); Vesicle trafficking > post-Golgi trafficking > clathrin coated vesicle (CCV) machinery > TPLATE cargo co-adaptor complex > component CAP1/ECA4 (1); Vesicle trafficking > post-Golgi trafficking > clathrin coated vesicle (CCV) machinery > TPLATE cargo co-adaptor complex > component EH (3)
